5-phospho-alpha-D-ribose 1-diphosphate biosynthesis in Pontixanthobacter luteolus

Class: Metabolic intermediate biosynthesis. Proteins placed by automatic annotation (unreviewed entries).

Sub-pathway: 5-phospho-alpha-D-ribose 1-diphosphate from D-ribose 5-phosphate (route I)
Step 1 of 1: ribose-phosphate diphosphokinase (EC 2.7.6.1). Genes: prs (GRI43_11625, A0A6I4V6X0)
  D-ribose 5-phosphate + ATP = 5-phospho-alpha-D-ribose 1-diphosphate + AMP + H(+) [RHEA:15609]
